# Virion - Hepatitis viruses - Danaus plexippus (monarch butterfly)
KEGG pathway dpl03272
Organism: Danaus plexippus (monarch butterfly) (Eukaryotes > Animals > Insects > Lepidoptera)
Derived from the reference map by orthology, which does not show that the pathway is active here.
Class: Genetic Information Processing > Information processing in viruses

## Genes
  KGM_206801: epidermal growth factor receptor like protein [K04361; EC 2.7.10.1]
  KGM_200224: sensory neuron membrane protein-1 [K13885]
  KGM_203890: scavenger receptor class B member 4 [K13885]
  KGM_204437: scavenger receptor class B member 1 like protein [K13885]
  KGM_210549: Scavenger receptor class B member 1 [K13885]
  KGM_214397: scavenger receptor class B member 1 like protein [K13885]
  KGM_205673: tetraspanin-9 like protein [K06460]
  KGM_205172: venom dipeptidyl peptidase 4 like protein [K01278; EC 3.4.14.5]
  KGM_214132: spermine oxidase like protein [K01278; EC 3.4.14.5]
  KGM_210539: putative programmed cell death 6-interacting protein [K12200]
  KGM_210038: IST1 protein [K19476]
  KGM_210093: chromatin modifying protein 1B [K12197]
  KGM_206566: hypothetical protein [K12194]
  KGM_211029: vacuolar protein sorting-associating protein 4 [K12196]
  KGM_200142: tetraspanin D107 [K06497]
  KGM_200150: tetraspanin E118 [K06497]
  KGM_200167: hypothetical protein [K06497]
  KGM_200168: hypothetical protein [K06497]
  KGM_200169: tetraspanin D76 [K06497]
  KGM_211608: tetraspanin E118 [K06497]
  KGM_214321: tumor susceptibility protein 101 [K12183]
